One subsystem of Path2Models BMID000000141359, a genome-scale metabolic model of Drosophila persimilis: 39 reactions and 50 genes.
The model assigns no subsystems; reactions are grouped by the KEGG pathway of their KEGG reaction, so a group may be only a fragment of its pathway. Arrows are two-way because the pipeline did not curate directions.

1. D-fructose-1,6-bisphosphate D-glyceraldehyde-3-phosphate-lyase (glycerone-phosphate-forming), EC 4.1.2.13
   D-fructofuranose 1,6-bisphosphate(4-) <-> D-glyceraldehyde 3-phosphate + glycerone phosphate  (intracellular)
   Genes: LOC6591652 [Dper_GL21844]

2. D-glyceraldehyde-3-phosphate:NAD+ oxidoreductase (phosphorylating), EC 1.2.1.12, 1.2.1.13, 1.2.1.59
   H(+) + NADH(2-) + 3-phosphonato-D-glyceroyl phosphate(4-) <-> D-glyceraldehyde 3-phosphate + NAD(+) + phosphate  (intracellular)
   Genes: LOC6603448 [Dper_GL10260] or LOC6590420 [Dper_GL10495]

3. D-glyceraldehyde-3-phosphate aldose-ketose-isomerase, EC 5.3.1.1
   glycerone phosphate <-> D-glyceraldehyde 3-phosphate  (intracellular)
   Genes: Tpi [Dper_GL14069]

4. D-glyceraldehyde-3-phosphate:NADP+ oxidoreductase (phosphorylating), EC 1.2.1.13, 1.2.1.59
   H(+) + 3-phosphonato-D-glyceroyl phosphate(4-) + NADPH <-> NADP(+) + D-glyceraldehyde 3-phosphate + phosphate  (intracellular)
   Genes: LOC6603448 [Dper_GL10260] or LOC6590420 [Dper_GL10495]

5. Acetaldehyde:NADP+ oxidoreductase, EC 1.2.1.3, 1.2.1.4, 1.2.1.5
   H2O + NADP(+) + acetaldehyde <-> 2 H(+) + acetate + NADPH  (intracellular)
   Genes: Aldh7A1 [Dper_GL20912] or LOC6588193 [Dper_GL23630] or LOC6593373 [Dper_GL26144] or LOC6593374 [Dper_GL26145]

6. Acetaldehyde:NAD+ oxidoreductase, EC 1.17.1.4, 1.2.1.18, 1.2.1.19, 1.2.1.21, 1.2.1.22, 1.2.1.24, 1.2.1.28, 1.2.1.3, 1.2.1.31, 1.2.1.32, 1.2.1.36, 1.2.1.39, 1.2.1.41, 1.2.1.46, 1.2.1.47, 1.2.1.48, 1.2.1.5, 1.2.1.69, 1.2.1.8, 1.5.1.12
   H2O + acetaldehyde + NAD(+) <-> 2 H(+) + NADH(2-) + acetate  (intracellular)
   Genes: Aldh7A1 [Dper_GL20912] or LOC6588193 [Dper_GL23630] or LOC6593373 [Dper_GL26144] or LOC6593374 [Dper_GL26145]

7. Acetate:CoA ligase (AMP-forming), EC 6.2.1.1
   diphosphate(3-) + AMP + acetyl-CoA(4-) <-> CoA + acetate + ATP  (intracellular)
   Genes: AcCoAS [Dper_GL24594]

8. Acetate:CoA ligase (ADP-forming), EC 6.2.1.13
   CoA + acetate + ATP <-> acetyl-CoA(4-) + ADP + phosphate  (intracellular)
   Genes: AcCoAS [Dper_GL24594]

9. acetyl-CoA:enzyme N6-(dihydrolipoyl)lysine S-acetyltransferase, EC 2.3.1.12
   dihydrolipoylprotein + acetyl-CoA(4-) <-> CoA + [Dihydrolipoyllysine-residue acetyltransferase] S-acetyldihydrolipoyllysine  (intracellular)
   Genes: muc [Dper_GL25816]

10. R03270, EC 1.2.4.1
   H(+) + [Dihydrolipoyllysine-residue acetyltransferase] S-acetyldihydrolipoyllysine + Thiamine diphosphate <-> 2-Hydroxyethyl-ThPP + Enzyme N6-(lipoyl)lysine  (intracellular)
   Genes: Pdha [Dper_GL13094] or LOC6597348 [Dper_GL13095] or Pdhb [Dper_GL23909]

11. pyruvate:thiamin diphosphate acetaldehydetransferase (decarboxylating), EC 1.2.4.1, 2.2.1.6, 4.1.1.1
   H(+) + H(+) + pyruvate + Thiamine diphosphate <-> CO(2) + 2-Hydroxyethyl-ThPP  (intracellular)
   Genes: Pdha [Dper_GL13094] or LOC6597348 [Dper_GL13095] or Pdhb [Dper_GL23909]

12. GTP:oxaloacetate carboxy-lyase (adding GTP;phosphoenolpyruvate-forming), EC 4.1.1.32
   H(+) + oxaloacetate + GTP <-> CO(2) + GDP(2-) + phosphoenolpyruvate  (intracellular)
   Genes: Pepck2 [Dper_GL17082]

13. ITP:oxaloacetate carboxy-lyase (adding ITP; phosphoenolpyruvate-forming), EC 4.1.1.32, 4.1.1.49
   H(+) + CO(2) + phosphoenolpyruvate + IDP <-> ITP(3-) + oxaloacetate  (intracellular)
   Genes: Pepck2 [Dper_GL17082]

14. ATP:oxaloacetate carboxy-lyase (transphosphorylating;phosphoenolpyruvate-forming), EC 4.1.1.49
   CO(2) + ADP + phosphoenolpyruvate <-> ATP + oxaloacetate  (intracellular)
   Genes: Pepck2 [Dper_GL17082]

15. pyruvate:ferredoxin 2-oxidoreductase (CoA-acetylating), EC 1.2.7.-, 1.2.7.1
   H(+) + CO(2) + reduced ferredoxin + acetyl-CoA(4-) <-> CoA + oxidized ferredoxin + pyruvate  (intracellular)
   Genes: Pdha [Dper_GL13094] or LOC6597348 [Dper_GL13095] or LOC6598891 [Dper_GL22852] or Pdhb [Dper_GL23909] or muc [Dper_GL25816]

16. (S)-Lactate:NAD+ oxidoreductase, EC 1.1.1.27
   H(+) + NADH(2-) + pyruvate <-> (S)-lactate + NAD(+)  (intracellular)
   Genes: LOC6592651 [Dper_GL17466]

17. ethanol:NAD+ oxidoreductase, EC 1.1.1.1, 1.1.1.6, 1.1.1.71, 1.1.1.78
   H(+) + NADH(2-) + acetaldehyde <-> ethanol + NAD(+)  (intracellular)
   Genes: Fdh [Dper_GL12061] or LOC6593284 [Dper_GL25993]

18. Ethanol:NADP+ oxidoreductase, EC 1.1.1.1, 1.1.1.184, 1.1.1.191, 1.1.1.2, 1.1.1.21, 1.1.1.215, 1.1.1.263, 1.1.1.265, 1.1.1.283, 1.1.1.71, 1.1.1.72, 1.1.1.79, 1.1.1.91
   H(+) + NADPH + acetaldehyde <-> ethanol + NADP(+)  (intracellular)
   Genes: Fdh [Dper_GL12061] or LOC6593284 [Dper_GL25993]

19. ethanol:cytochrome c oxidoreductase, EC 1.1.2.8
   2 H(+) + 2 ferrocytochrome c + acetaldehyde <-> 2 ferricytochrome c + ethanol  (intracellular)
   Genes: Fdh [Dper_GL12061] or LOC6593284 [Dper_GL25993]

20. ethanol:cytochrome c oxidoreductase, EC 1.1.2.7
   2 H(+) + 2 a reduced cytochrome cL + acetaldehyde <-> ethanol + 2 Cytochrome cL  (intracellular)
   Genes: Fdh [Dper_GL12061] or LOC6593284 [Dper_GL25993]

21. enzyme N6-(dihydrolipoyl)lysine:NAD+ oxidoreductase, EC 1.8.1.4
   H(+) + NADH(2-) + Enzyme N6-(lipoyl)lysine <-> dihydrolipoylprotein + NAD(+)  (intracellular)
   Genes: LOC6598891 [Dper_GL22852] or LOC6594612 [Dper_GL11994] or Dper_GL20804

22. ATP:pyruvate 2-O-phosphotransferase, EC 2.7.1.40
   pyruvate + ATP <-> H(+) + ADP + phosphoenolpyruvate  (intracellular)
   Genes: LOC6603376 [Dper_GL15445] or LOC6601401 [Dper_GL15481] or LOC6587625 [Dper_GL24201] or LOC6587630 [Dper_GL24202] or LOC6595770 [Dper_GL24854] or nmdyn-D7 [Dper_GL12370] or LOC6595065 [Dper_GL13983] or nmdyn-D6 [Dper_GL20145] or awd [Dper_GL23527]

23. 2-phospho-D-glycerate hydro-lyase (phosphoenolpyruvate-forming), EC 4.2.1.11
   H2O + phosphoenolpyruvate <-> 2-phospho-D-glycerate  (intracellular)
   Genes: Eno [Dper_GL18473]

24. 2-Phospho-D-glycerate 2,3-phosphomutase, EC 5.4.2.1, 5.4.2.4
   3-phospho-D-glycerate <-> 2-phospho-D-glycerate  (intracellular)
   Genes: LOC6591579 [Dper_GL21564] or LOC6587448 [Dper_GL23914]

25. ATP:D-fructose-6-phosphate 1-phosphotransferase, EC 2.7.1.11
   H(+) + D-fructofuranose 1,6-bisphosphate(4-) + ADP <-> ATP + beta-D-fructofuranose 6-phosphate(2-)  (intracellular)
   Genes: Pfk [Dper_GL17610] or fbp [Dper_GL25621]

26. D-Fructose-1,6-bisphosphate 1-phosphohydrolase, EC 3.1.3.11
   H2O + D-fructofuranose 1,6-bisphosphate(4-) <-> beta-D-fructofuranose 6-phosphate(2-) + phosphate  (intracellular)
   Genes: fbp [Dper_GL25621] or Pfk [Dper_GL17610]

27. alpha-D-Glucose 6-phosphate ketol-isomerase, EC 5.3.1.9
   beta-D-fructofuranose 6-phosphate(2-) <-> alpha-D-glucose 6-phosphate(2-)  (intracellular)
   Genes: Pgi [Dper_GL10407]

28. alpha-D-Glucose 1-phosphate 1,6-phosphomutase, EC 5.4.2.10, 5.4.2.2, 5.4.2.5, 5.4.2.6, 5.4.2.8
   alpha-D-glucose 6-phosphate(2-) <-> alpha-D-glucose 1-phosphate(2-)  (intracellular)
   Genes: Pgm2a [Dper_GL16851] or Pgm1 [Dper_GL18035]

29. alpha-D-Glucose 6-phosphate ketol-isomerase, EC 5.1.3.15, 5.3.1.9
   alpha-D-glucose 6-phosphate(2-) <-> beta-D-glucose 6-phosphate(2-)  (intracellular)
   Genes: Pgi [Dper_GL10407] or LOC6597949 [Dper_GL21096]

30. D-glucose-6-phosphate aldose-ketose-isomerase, EC 5.3.1.9
   beta-D-fructofuranose 6-phosphate(2-) <-> beta-D-glucose 6-phosphate(2-)  (intracellular)
   Genes: Pgi [Dper_GL10407]

31. ATP:beta-D-glucose 6-phosphotransferase, EC 2.7.1.1, 2.7.1.2
   H(+) + beta-D-glucose 6-phosphate(2-) + ADP <-> beta-D-glucose + ATP  (intracellular)
   Genes: LOC6591196 [Dper_GL11018] or Hex-A [Dper_GL15877] or LOC6591646 [Dper_GL21847] or Hex-t1 [Dper_GL21996]

32. D-glucose 1-epimerase, EC 5.1.3.3
   beta-D-glucose <-> alpha-D-glucose  (intracellular)
   Genes: LOC6601471 [Dper_GL15523] or LOC6598300 [Dper_GL20398] or LOC6595740 [Dper_GL24849] or LOC6595738 [Dper_GL24851]

33. ATP:alpha-D-glucose 6-phosphotransferase, EC 2.7.1.1, 2.7.1.2
   H(+) + alpha-D-glucose 6-phosphate(2-) + ADP <-> ATP + alpha-D-glucose  (intracellular)
   Genes: LOC6591196 [Dper_GL11018] or Hex-A [Dper_GL15877] or LOC6591646 [Dper_GL21847] or Hex-t1 [Dper_GL21996] or G6P [Dper_GL15452] or LOC6595753 [Dper_GL25288]

34. alpha-D-Glucose 6-phosphate phosphohydrolase, EC 3.1.3.9
   H2O + alpha-D-glucose 6-phosphate(2-) <-> phosphate + alpha-D-glucose  (intracellular)
   Genes: G6P [Dper_GL15452] or LOC6591196 [Dper_GL11018] or Hex-A [Dper_GL15877] or LOC6591646 [Dper_GL21847] or Hex-t1 [Dper_GL21996] or LOC6595753 [Dper_GL25288]

35. ADP:D-glucose 6-phosphotransferase, EC 2.7.1.147
   H(+) + AMP + alpha-D-glucose 6-phosphate(2-) <-> ADP + alpha-D-glucose  (intracellular)
   Genes: LOC6595753 [Dper_GL25288] or LOC6591196 [Dper_GL11018] or G6P [Dper_GL15452] or Hex-A [Dper_GL15877] or LOC6591646 [Dper_GL21847] or Hex-t1 [Dper_GL21996]

36. Polyphosphate:D-glucose 6-phosphotransferase, EC 2.7.1.63
   an oligophosphate + alpha-D-glucose <-> an oligophosphate + alpha-D-glucose 6-phosphate(2-)  (intracellular)
   Genes: LOC6591196 [Dper_GL11018] or G6P [Dper_GL15452] or Hex-A [Dper_GL15877] or LOC6591646 [Dper_GL21847] or Hex-t1 [Dper_GL21996] or LOC6595753 [Dper_GL25288]

37. ADP:D-glucose 6-phosphotransferase, EC 2.7.1.147
   H(+) + AMP + beta-D-glucose 6-phosphate(2-) <-> beta-D-glucose + ADP  (intracellular)
   Genes: LOC6595753 [Dper_GL25288]

38. ADP:D-fructose-6-phosphate 1-phosphotransferase, EC 2.7.1.146
   H(+) + AMP + D-fructofuranose 1,6-bisphosphate(4-) <-> ADP + beta-D-fructofuranose 6-phosphate(2-)  (intracellular)
   Genes: Pfk [Dper_GL17610] or fbp [Dper_GL25621]

39. ATP:3-phospho-D-glycerate 1-phosphotransferase, EC 2.7.2.3
   3-phosphonato-D-glyceroyl phosphate(4-) + ADP <-> 3-phospho-D-glycerate + ATP  (intracellular)
   Genes: Pgk [Dper_GL26449] or LOC6596373 [Dper_GL26450]

Genes: LOC6591652, Aldh7A1, LOC6588193, LOC6593373, LOC6593374, Fdh, LOC6593284, Pdha, LOC6597348, Pdhb, muc, LOC6592651, LOC6603376, LOC6601401, LOC6587625, LOC6587630, LOC6595770, nmdyn-D7, LOC6595065, nmdyn-D6, awd, Eno, LOC6591579, LOC6587448, LOC6603448, LOC6590420, Tpi, Pfk, fbp, Pgi, Pgm2a, Pgm1, LOC6591196, Hex-A, LOC6591646, Hex-t1, LOC6597949, LOC6601471, LOC6598300, LOC6595740, LOC6595738, G6P, LOC6595753, LOC6598891, LOC6594612, Dper_GL20804, Pgk, LOC6596373, Pepck2, AcCoAS

Subsystem: Glycolysis / Gluconeogenesis